Organism: Mus musculus (translated from human by orthology)
Evidence: text mining, prediction, high-throughput screens or automatic expansion of pathway diagrams; not curated as such by hand

Text-mined or predicted regulation:
- Foxp1 induces transcription of [this gene product] [ExTRI; PMID 20713518]
- Mef2a (Myocyte-specific enhancer factor 2A) induces transcription of [this gene product] [ExTRI; PMID 18260768]
- Transcription factors without a cited paper, each regulates transcription of [this gene product]: Foxa1, Gata2, Runx1, Stat1 [PAZAR, DoRothEA confidence D]

Target: Fgf16
Identifier: Q9ESL8
Protein name: Fibroblast growth factor 16